AGORA2 Enterobacter roggenkampii 35734: Plant polysaccharide degradation
Organism: Enterobacter roggenkampii 35734
4 reactions and 1 gene.

reaction | equation | compartment | EC | gene rule | PMID
GALS3: a-galactosidase (melibiose) | Water + Melibiose -> D-Galactose + D-glucose | cytosol | 3.2.1.22 | LI67_RS24025 | -
STYSGH: a-galactosidase (stachyose) | Water + Stachyose <-> D-Galactose + Raffinose | cytosol | 3.2.1.22 | LI67_RS24025 | -
RAFGH: Raffinose galactohydrolase | Water + Raffinose -> D-Galactose + Sucrose | cytosol | 3.2.1.22 | LI67_RS24025 | -
SUCR: sucrose hydrolyzing enzyme | Water + Sucrose -> D-Fructose + D-glucose | cytosol | 3.2.1.26 | - | -